Organism: Nonomuraea turkmeniaca. Proteins placed by automatic annotation (unreviewed entries).

Member: anhydro-N-acetylmuramic acid kinase (EC 2.7.1.170). Genes: anmK (ETD86_20125, A0A5S4FHT8)
  1,6-anhydro-N-acetyl-beta-muramate + ATP + H2O = N-acetyl-D-muramate 6-phosphate + ADP + H(+) [RHEA:24952]

Pathway: peptidoglycan recycling (cell wall biogenesis) in Nonomuraea turkmeniaca.
